MapMan bin: Chromatin organisation > DNA methylation > ROS1-mediated DNA demethylation > ROS1-recruitment complex > component IDM2/IDM3
Species: Beta vulgaris subsp. vulgaris
Database: MapMan bin assignment (MapMan store resource 534)
Identifier: 12.5.3.2.3
Parent bin: Chromatin organisation > DNA methylation > ROS1-mediated DNA demethylation > ROS1-recruitment complex

Genes assigned to this bin (1):
- bv4_081700_cuea
